# Biosynthesis of unsaturated fatty acids - Dasypus novemcinctus (nine-banded armadillo)
KEGG pathway dnm01040
Organism: Dasypus novemcinctus (nine-banded armadillo) (Eukaryotes > Animals > Mammals > other Eutheria)
Derived from the reference map by orthology, which does not show that the pathway is active here.
Class: Metabolism > Lipid metabolism

[beta-Oxidation, peroxisome, VLCFA (module M00861, complete in this genome)]
(1) (6Z,9Z,12Z,15Z,18Z,21Z)-Tetracosahexaenoyl-CoA => (2E,6Z,9Z,12Z,15Z,18Z,21Z)-Tetracosaheptaenoyl-CoA. (6Z,9Z,12Z,15Z,18Z,21Z)-Tetracosahexaenoyl-CoA + Oxygen <=> (2E,6Z,9Z,12Z,15Z,18Z,21Z)-Tetracosaheptaenoyl-CoA + Hydrogen peroxide (R07934, EC 1.3.3.6). Catalysed by acyl-CoA oxidase: ACOX1 (101419564), 101427247, ACOX3 (101434003).
(2) (2E,6Z,9Z,12Z,15Z,18Z,21Z)-Tetracosaheptaenoyl-CoA => (3R,6Z,9Z,12Z,15Z,18Z,21Z)-3-Hydroxytetracosahexaenoyl-CoA. (3R,6Z,9Z,12Z,15Z,18Z,21Z)-3-Hydroxytetracosahexaenoyl-CoA <=> (2E,6Z,9Z,12Z,15Z,18Z,21Z)-Tetracosaheptaenoyl-CoA + H2O (R07935, EC 4.2.1.119). Catalysed by (3R)-3-hydroxyacyl-CoA dehydrogenase / 3a,7a,12a-trihydroxy-5b-cholest-24-enoyl-CoA hydratase / enoyl-CoA hydratase 2: HSD17B4 (101423884).
(3) (3R,6Z,9Z,12Z,15Z,18Z,21Z)-3-Hydroxytetracosahexaenoyl-CoA => (6Z,9Z,12Z,15Z,18Z,21Z)-3-Oxotetracosahexaenoyl-CoA. (3R,6Z,9Z,12Z,15Z,18Z,21Z)-3-Hydroxytetracosahexaenoyl-CoA + NAD+ <=> (6Z,9Z,12Z,15Z,18Z,21Z)-3-Oxotetracosahexaenoyl-CoA + NADH + H+ (R07936, EC 1.1.1.-). Catalysed by (3R)-3-hydroxyacyl-CoA dehydrogenase / 3a,7a,12a-trihydroxy-5b-cholest-24-enoyl-CoA hydratase / enoyl-CoA hydratase 2: HSD17B4.
(4) (6Z,9Z,12Z,15Z,18Z,21Z)-3-Oxotetracosahexaenoyl-CoA => (4Z,7Z,10Z,13Z,16Z,19Z)-Docosahexaenoyl-CoA. (4Z,7Z,10Z,13Z,16Z,19Z)-Docosahexaenoyl-CoA + Acetyl-CoA <=> CoA + (6Z,9Z,12Z,15Z,18Z,21Z)-3-Oxotetracosahexaenoyl-CoA (R07937, EC 2.3.1.16, 2.3.1.176). Catalysed by acetyl-CoA acyltransferase 1: ACAA1 (101430748); sterol carrier protein 2: SCP2 (101431612).
(5) New starting compound: (6Z,9Z,12Z,15Z,18Z)-Tetracosapentaenoyl-CoA => (2E,6Z,9Z,12Z,15Z,18Z)-Tetracosahexaenoyl-CoA. (6Z,9Z,12Z,15Z,18Z)-Tetracosapentaenoyl-CoA + Oxygen <=> (2E,6Z,9Z,12Z,15Z,18Z)-Tetracosahexaenoyl-CoA + Hydrogen peroxide (R07950, EC 1.3.3.6). Catalysed by acyl-CoA oxidase: ACOX1, 101427247, ACOX3.
(6) (2E,6Z,9Z,12Z,15Z,18Z)-Tetracosahexaenoyl-CoA => (3R,6Z,9Z,12Z,15Z,18Z)-3-Hydroxytetracosapentaenoyl-CoA. (3R,6Z,9Z,12Z,15Z,18Z)-3-Hydroxytetracosapentaenoyl-CoA <=> (2E,6Z,9Z,12Z,15Z,18Z)-Tetracosahexaenoyl-CoA + H2O (R07951, EC 4.2.1.119). Catalysed by (3R)-3-hydroxyacyl-CoA dehydrogenase / 3a,7a,12a-trihydroxy-5b-cholest-24-enoyl-CoA hydratase / enoyl-CoA hydratase 2: HSD17B4.
(7) (3R,6Z,9Z,12Z,15Z,18Z)-3-Hydroxytetracosapentaenoyl-CoA => (6Z,9Z,12Z,15Z,18Z)-3-Oxotetracosapentaenoyl-CoA. (3R,6Z,9Z,12Z,15Z,18Z)-3-Hydroxytetracosapentaenoyl-CoA + NAD+ <=> (6Z,9Z,12Z,15Z,18Z)-3-Oxotetracosapentaenoyl-CoA + NADH + H+ (R07952, EC 1.1.1.-). Catalysed by (3R)-3-hydroxyacyl-CoA dehydrogenase / 3a,7a,12a-trihydroxy-5b-cholest-24-enoyl-CoA hydratase / enoyl-CoA hydratase 2: HSD17B4.
(8) (6Z,9Z,12Z,15Z,18Z)-3-Oxotetracosapentaenoyl-CoA => (4Z,7Z,10Z,13Z,16Z)-Docosapentaenoyl-CoA. (4Z,7Z,10Z,13Z,16Z)-Docosapentaenoyl-CoA + Acetyl-CoA <=> CoA + (6Z,9Z,12Z,15Z,18Z)-3-Oxotetracosapentaenoyl-CoA (R07953, EC 2.3.1.16, 2.3.1.176). Catalysed by acetyl-CoA acyltransferase 1: ACAA1; sterol carrier protein 2: SCP2.

[Further reactions]
* (4Z,7Z,10Z,13Z,16Z,19Z)-Docosahexaenoyl-CoA => (4Z,7Z,10Z,13Z,16Z,19Z)-Docosahexaenoic acid. (4Z,7Z,10Z,13Z,16Z,19Z)-Docosahexaenoyl-CoA + H2O <=> CoA + (4Z,7Z,10Z,13Z,16Z,19Z)-Docosahexaenoic acid (R08180, EC 3.1.2.2). Catalysed by acyl-coenzyme A thioesterase 1/2/4: 101439958, ACOT4 (101440394).
* Palmitoyl-CoA => Hexadecanoic acid. Palmitoyl-CoA + H2O <=> CoA + Hexadecanoic acid (R01274, EC 3.1.2.2). Catalysed by acyl-coenzyme A thioesterase 1/2/4: 101439958, ACOT4; acyl-coenzyme A thioesterase 7: ACOT7 (101417393).
* Palmitoyl-CoA => 3-Oxostearoyl-CoA + CO2 + CoA. Malonyl-CoA + Palmitoyl-CoA <=> 3-Oxostearoyl-CoA + CoA + CO2 (R07758, EC 2.3.1.199). Catalysed by elongation of very long chain fatty acids protein 6: ELOVL6 (101416262).
* 3-Oxostearoyl-CoA + NADPH + H+ => NADP+ + 3-Hydroxyoctadecanoyl-CoA. 3-Oxostearoyl-CoA + NADPH + H+ <=> 3-Hydroxyoctadecanoyl-CoA + NADP+ (R07759, EC 1.1.1.330). Catalysed by 17beta-estradiol 17-dehydrogenase / very-long-chain 3-oxoacyl-CoA reductase: 101412423, 101417351, HSD17B12 (101443284).
* 3-Hydroxyoctadecanoyl-CoA => (2E)-Octadecenoyl-CoA. 3-Hydroxyoctadecanoyl-CoA <=> (2E)-Octadecenoyl-CoA + H2O (R07760, EC 4.2.1.134). Catalysed by very-long-chain (3R)-3-hydroxyacyl-CoA dehydratase: HACD4 (101411362), HACD3 (101437512), HACD1 (101441338), HACD2 (101443541).
* NADPH + H+ + (2E)-Octadecenoyl-CoA => Stearoyl-CoA. (2E)-Octadecenoyl-CoA + NADPH + H+ <=> Stearoyl-CoA + NADP+ (R07761, EC 1.3.1.93). Catalysed by very-long-chain enoyl-CoA reductase: TECR (101439800).
* Stearoyl-CoA => Oleoyl-CoA. Stearoyl-CoA + 2 Ferrocytochrome b5 + Oxygen + 2 H+ <=> Oleoyl-CoA + 2 Ferricytochrome b5 + 2 H2O (R02222, EC 1.14.19.1). Catalysed by stearoyl-CoA desaturase (Delta-9 desaturase): SCD (101427856), SCD5 (101433841).
* Oleoyl-CoA => (9Z)-Octadecenoic acid. Oleoyl-CoA + H2O <=> CoA + (9Z)-Octadecenoic acid (R08176, EC 3.1.2.2). Catalysed by acyl-coenzyme A thioesterase 1/2/4: 101439958, ACOT4; acyl-coenzyme A thioesterase 7: ACOT7.
* Linoleoyl-CoA => gamma-Linolenoyl-CoA. Linoleoyl-CoA + 2 Ferrocytochrome b5 + Oxygen + 2 H+ <=> gamma-Linolenoyl-CoA + 2 Ferricytochrome b5 + 2 H2O (R03814, EC 1.14.19.3). Catalysed by acyl-CoA 6-desaturase (Delta-6 desaturase): FADS2 (101419118).
* gamma-Linolenoyl-CoA => (6Z,9Z,12Z)-Octadecatrienoic acid. gamma-Linolenoyl-CoA + H2O <=> CoA + (6Z,9Z,12Z)-Octadecatrienoic acid (R08181, EC 3.1.2.2). Catalysed by acyl-coenzyme A thioesterase 1/2/4: 101439958, ACOT4; acyl-coenzyme A thioesterase 7: ACOT7.
* Linoleoyl-CoA => Linoleate. Linoleoyl-CoA + H2O <=> CoA + Linoleate (R08177, EC 3.1.2.2). Catalysed by acyl-coenzyme A thioesterase 1/2/4: 101439958, ACOT4; acyl-coenzyme A thioesterase 7: ACOT7.
* (9Z,12Z,15Z)-Octadecatrienoyl-CoA => (6Z,9Z,12Z,15Z)-Octadecatetraenoyl-CoA. (9Z,12Z,15Z)-Octadecatrienoyl-CoA + 2 Ferrocytochrome b5 + Oxygen + 2 H+ <=> (6Z,9Z,12Z,15Z)-Octadecatetraenoyl-CoA + 2 Ferricytochrome b5 + 2 H2O (R07933, EC 1.14.19.3). Catalysed by acyl-CoA 6-desaturase (Delta-6 desaturase): FADS2.
* (9Z,12Z,15Z)-Octadecatrienoyl-CoA => (9Z,12Z,15Z)-Octadecatrienoic acid. (9Z,12Z,15Z)-Octadecatrienoyl-CoA + H2O <=> CoA + (9Z,12Z,15Z)-Octadecatrienoic acid (R08178, EC 3.1.2.2). Catalysed by acyl-coenzyme A thioesterase 1/2/4: 101439958, ACOT4; acyl-coenzyme A thioesterase 7: ACOT7.
* Oleoyl-CoA => (6Z,9Z)-Octadecadienoyl-CoA. Oleoyl-CoA + 2 Ferrocytochrome b5 + Oxygen + 2 H+ <=> (6Z,9Z)-Octadecadienoyl-CoA + 2 Ferricytochrome b5 + 2 H2O (R12167, EC 1.14.19.3). Catalysed by acyl-CoA 6-desaturase (Delta-6 desaturase): FADS2.
* Stearoyl-CoA => Octadecanoic acid. Stearoyl-CoA + H2O <=> CoA + Octadecanoic acid (R08174, EC 3.1.2.2). Catalysed by acyl-coenzyme A thioesterase 1/2/4: 101439958, ACOT4; acyl-coenzyme A thioesterase 7: ACOT7.
* Eicosanoyl-CoA => Icosanoic acid. Eicosanoyl-CoA + H2O <=> CoA + Icosanoic acid (R08175, EC 3.1.2.2). Catalysed by acyl-coenzyme A thioesterase 1/2/4: 101439958, ACOT4.
* (9Z,12Z,15Z,18Z,21Z)-Tetracosapentaenoyl-CoA => (6Z,9Z,12Z,15Z,18Z,21Z)-Tetracosahexaenoyl-CoA. (9Z,12Z,15Z,18Z,21Z)-Tetracosapentaenoyl-CoA + 2 Ferrocytochrome b5 + Oxygen + 2 H+ <=> (6Z,9Z,12Z,15Z,18Z,21Z)-Tetracosahexaenoyl-CoA + 2 Ferricytochrome b5 + 2 H2O (R11110, EC 1.14.19.3). Catalysed by acyl-CoA 6-desaturase (Delta-6 desaturase): FADS2.
* (9Z,12Z,15Z,18Z)-Tetracosatetraenoyl-CoA => (6Z,9Z,12Z,15Z,18Z)-Tetracosapentaenoyl-CoA. (9Z,12Z,15Z,18Z)-Tetracosatetraenoyl-CoA + 2 Ferrocytochrome b5 + Oxygen + 2 H+ <=> (6Z,9Z,12Z,15Z,18Z)-Tetracosapentaenoyl-CoA + 2 Ferricytochrome b5 + 2 H2O (R11111, EC 1.14.19.3). Catalysed by acyl-CoA 6-desaturase (Delta-6 desaturase): FADS2.
* Icosenoyl-CoA => (8Z,11Z)-Icosadienoyl-CoA. Icosenoyl-CoA + 2 Ferrocytochrome b5 + Oxygen + 2 H+ <=> (8Z,11Z)-Icosadienoyl-CoA + 2 Ferricytochrome b5 + 2 H2O (R12168, EC 1.14.19.3). Catalysed by acyl-CoA 6-desaturase (Delta-6 desaturase): FADS2.
* (8Z,11Z)-Icosadienoyl-CoA => (5Z,8Z,11Z)-Icosatrienoyl-CoA. (8Z,11Z)-Icosadienoyl-CoA + 2 Ferrocytochrome b5 + Oxygen + 2 H+ <=> (5Z,8Z,11Z)-Icosatrienoyl-CoA + 2 Ferricytochrome b5 + 2 H2O (R12169, EC 1.14.19.44). Catalysed by acyl-CoA (8-3)-desaturase (Delta-5 desaturase): FADS1 (101417194).
* (11Z,14Z,17Z)-Icosatrienoyl-CoA => (8Z,11Z,14Z,17Z)-Icosatetraenoyl-CoA. (11Z,14Z,17Z)-Icosatrienoyl-CoA + 2 Ferrocytochrome b5 + Oxygen + 2 H+ <=> (8Z,11Z,14Z,17Z)-Icosatetraenoyl-CoA + 2 Ferricytochrome b5 + 2 H2O (R12170, EC 1.14.19.3). Catalysed by acyl-CoA 6-desaturase (Delta-6 desaturase): FADS2.
* (8Z,11Z,14Z,17Z)-Icosatetraenoyl-CoA => (5Z,8Z,11Z,14Z,17Z)-Icosapentaenoyl-CoA. (8Z,11Z,14Z,17Z)-Icosatetraenoyl-CoA + 2 Ferrocytochrome b5 + Oxygen + 2 H+ <=> (5Z,8Z,11Z,14Z,17Z)-Icosapentaenoyl-CoA + 2 Ferricytochrome b5 + 2 H2O (R11060, EC 1.14.19.44). Catalysed by acyl-CoA (8-3)-desaturase (Delta-5 desaturase): FADS1.
* (5Z,8Z,11Z,14Z,17Z)-Icosapentaenoyl-CoA => (5Z,8Z,11Z,14Z,17Z)-Icosapentaenoic acid. (5Z,8Z,11Z,14Z,17Z)-Icosapentaenoyl-CoA + H2O <=> CoA + (5Z,8Z,11Z,14Z,17Z)-Icosapentaenoic acid (R08179, EC 3.1.2.2). Catalysed by acyl-coenzyme A thioesterase 1/2/4: 101439958, ACOT4.
* (11Z,14Z)-Icosadienoyl-CoA => 8,11,14-Eicosatrienoyl-CoA. (11Z,14Z)-Icosadienoyl-CoA + 2 Ferrocytochrome b5 + Oxygen + 2 H+ <=> 8,11,14-Eicosatrienoyl-CoA + 2 Ferricytochrome b5 + 2 H2O (R12171, EC 1.14.19.3). Catalysed by acyl-CoA 6-desaturase (Delta-6 desaturase): FADS2.
* 8,11,14-Eicosatrienoyl-CoA => Dihomo-gamma-linolenate. 8,11,14-Eicosatrienoyl-CoA + H2O <=> CoA + Dihomo-gamma-linolenate (R08182, EC 3.1.2.2). Catalysed by acyl-coenzyme A thioesterase 1/2/4: 101439958, ACOT4.
* 8,11,14-Eicosatrienoyl-CoA => Arachidonyl-CoA. 8,11,14-Eicosatrienoyl-CoA + 2 Ferrocytochrome b5 + Oxygen + 2 H+ <=> Arachidonyl-CoA + 2 Ferricytochrome b5 + 2 H2O (R11059, EC 1.14.19.44). Catalysed by acyl-CoA (8-3)-desaturase (Delta-5 desaturase): FADS1.
* Arachidonyl-CoA => Arachidonate. Arachidonyl-CoA + H2O <=> CoA + Arachidonate (R08183, EC 3.1.2.2). Catalysed by acyl-coenzyme A thioesterase 1/2/4: 101439958, ACOT4.
* Palmitoyl-CoA => Sapienoyl-CoA. Palmitoyl-CoA + 2 Ferrocytochrome b5 + Oxygen + 2 H+ <=> Sapienoyl-CoA + 2 Ferricytochrome b5 + 2 H2O (R12172, EC 1.14.19.3). Catalysed by acyl-CoA 6-desaturase (Delta-6 desaturase): FADS2.
* Palmitoyl-CoA => Palmitoleoyl-CoA. Palmitoyl-CoA + 2 Ferrocytochrome b5 + Oxygen + 2 H+ <=> Palmitoleoyl-CoA + 2 Ferricytochrome b5 + 2 H2O (R12173, EC 1.14.19.1). Catalysed by stearoyl-CoA desaturase (Delta-9 desaturase): SCD, SCD5.

[Other genes on the map]
* 101418518: bile acid-CoA:amino acid N-acyltransferase-like [K00659; EC 2.3.1.65, 3.1.2.27, 3.1.2.2]
* 101419268: acyl-coenzyme A amino acid N-acyltransferase 2-like [K00659; EC 2.3.1.65, 3.1.2.27, 3.1.2.2]
* 101447075: bile acid-CoA:amino acid N-acyltransferase isoform X1 [K00659; EC 2.3.1.65, 3.1.2.27, 3.1.2.2]
* ELOVL2 (101421389): elongation of very long chain fatty acids protein 2 [K10205; EC 2.3.1.199]
* ELOVL5 (101440791): elongation of very long chain fatty acids protein 5 [K10244; EC 2.3.1.199]
* ELOVL1 (101430163): elongation of very long chain fatty acids protein 1 [K10247; EC 2.3.1.199]
* ELOVL3 (101416428): elongation of very long chain fatty acids protein 3 [K10248; EC 2.3.1.199]
* ELOVL4 (101417364): elongation of very long chain fatty acids protein 4 [K10249; EC 2.3.1.199]
* ELOVL7 (101438997): elongation of very long chain fatty acids protein 7 [K10250; EC 2.3.1.199]

[Modules complete in this genome]
* Fatty acid elongation in endoplasmic reticulum (M00415)
* beta-Oxidation, peroxisome, VLCFA (M00861)
